Pathway: Pentose and glucuronate interconversions - Microcella daejeonensis
KEGG pathway mdb00040
Organism: Microcella daejeonensis (Prokaryotes > Bacteria > Actinomycetota > Microcella)
The steps and any description are KEGG's general ones. This genome's genes are matched to them by orthology.
Class: Metabolism > Carbohydrate metabolism

Reactions:
- UDP-glucose <=> UDP-glucuronate. UDP-glucose + H2O + 2 NAD+ <=> UDP-glucuronate + 2 NADH + 2 H+ (R00286, EC 1.1.1.22). Catalysed by UDPglucose 6-dehydrogenase: OVN18_02385.
- D-Xylulose <=> D-Xylulose 5-phosphate. ATP + D-Xylulose <=> ADP + D-Xylulose 5-phosphate (R01639, EC 2.7.1.17). Catalysed by xylulokinase: xylB (OVN18_05635).
- D-Glucose 1-phosphate => UDP-glucose. UTP + D-Glucose 1-phosphate <=> Diphosphate + UDP-glucose (R00289, EC 2.7.7.9). Catalysed by UTP--glucose-1-phosphate uridylyltransferase: galU (OVN18_07640).
- L-Xylulose <=> L-Xylulose 1-phosphate. ATP + L-Xylulose <=> ADP + L-Xylulose 1-phosphate (R01902, EC 2.7.1.5). Catalysed by rhamnulokinase: OVN18_05535.
- L-Xylulose <=> L-Lyxose (R01906, EC 5.3.1.-). Catalysed by L-rhamnose isomerase / sugar isomerase: rhaI (OVN18_05525).
- D-Xylose <=> D-Xylulose (R01432, EC 5.3.1.5). Catalysed by xylose isomerase: xylA (OVN18_05630).
- Xylitol => D-Xylose. Xylitol + Oxygen <=> D-Xylose + Hydrogen peroxide (R07152, EC 1.1.3.41). Catalysed by alditol oxidase: OVN18_03055.
- D-Ribulose 5-phosphate <=> D-Xylulose 5-phosphate (R01529, EC 5.1.3.1). Catalysed by ribulose-phosphate 3-epimerase: rpe (OVN18_11805).
- D-Ribulose <=> D-Ribulose 5-phosphate. ATP + D-Ribulose <=> ADP + D-Ribulose 5-phosphate (R01526, EC 2.7.1.16). Catalysed by L-ribulokinase: araB (OVN18_03095).
- L-Arabinose <=> L-Ribulose (R01761, EC 5.3.1.4). Catalysed by L-arabinose isomerase: araA (OVN18_03090), OVN18_05520.
- L-Ribulose <=> L-Ribulose 5-phosphate. ATP + L-Ribulose <=> ADP + L-Ribulose 5-phosphate (R02439, EC 2.7.1.16). Catalysed by L-ribulokinase: araB.
- L-Ribulose 5-phosphate <=> D-Xylulose 5-phosphate (R05850, EC 5.1.3.4). Catalysed by L-ribulose-5-phosphate 4-epimerase: OVN18_03115.
